One subsystem of AGORA2 Dorea longicatena ERR2221186, a genome-scale metabolic model of Dorea longicatena ERR2221186, version 2.01: 11 reactions and 13 genes.

1. 3-deoxy-D-arabino-heptulosonate 7-phosphate synthetase, EC 4.1.2.15
   D-Erythrose 4-phosphate + H2O + Phosphoenolpyruvate => 2-Dehydro-3-deoxy-D-arabino-heptonate 7-phosphate + phosphate  (cytosol)
   Genes: ERR2221186.contigs.RAST.CDS.1255 and ERR2221186.contigs.RAST.CDS.2774 and unknown gene
   MetaNetX MNXR1486

2. 3-dehydroquinate synthase, EC 4.2.3.4
   2-Dehydro-3-deoxy-D-arabino-heptonate 7-phosphate => 3-Dehydroquinate + phosphate  (cytosol)
   Genes: ERR2221186.contigs.RAST.CDS.2773
   MetaNetX MNXR1594

3. 3-dehydroquinate dehydratase, irreversible, EC 4.2.1.10
   3-Dehydroquinate => 3-Dehydroshikimate + H2O  (cytosol)
   Genes: ERR2221186.contigs.RAST.CDS.2151
   MetaNetX MNXR55233

4. shikimate dehydrogenase, EC 1.1.1.25
   3-Dehydroshikimate + H+ + NADPH <=> NADP+ + Shikimate  (cytosol)
   Genes: ERR2221186.contigs.RAST.CDS.2148 or ERR2221186.contigs.RAST.CDS.2152
   MetaNetX MNXR55917

5. shikimate kinase, EC 2.7.1.71
   ATP + Shikimate => ADP + H+ + Shikimate 5-phosphate  (cytosol)
   Genes: ERR2221186.contigs.RAST.CDS.2818 or ERR2221186.contigs.RAST.CDS.1131
   MetaNetX MNXR4842

6. 3-phosphoshikimate 1-carboxyvinyltransferase, EC 2.5.1.19
   Phosphoenolpyruvate + Shikimate 5-phosphate <=> 5-O-(1-Carboxyvinyl)-3-phosphoshikimate + phosphate  (cytosol)
   Genes: ERR2221186.contigs.RAST.CDS.1468
   MetaNetX MNXR4464

7. chorismate synthase, EC 4.2.3.5
   5-O-(1-Carboxyvinyl)-3-phosphoshikimate => chorismate + phosphate  (cytosol)
   Genes: ERR2221186.contigs.RAST.CDS.2128
   MetaNetX MNXR1160

8. chorismate mutase, EC 5.4.99.5
   chorismate => Prephenate  (cytosol)
   MetaNetX MNXR1159

9. L-arogenate:2-oxoglutarate aminotransferase, EC 2.6.1.57
   L-Arogenate + Oxaloacetate <=> L-aspartate + Prephenate  (cytosol)
   Genes: ERR2221186.contigs.RAST.CDS.1252
   MetaNetX MNXR8691

10. prephenate dehydratase, EC 4.2.1.51
   H+ + Prephenate => CO2 + H2O + keto-phenylpyruvate  (cytosol)
   Genes: ERR2221186.contigs.RAST.CDS.2160
   MetaNetX MNXR4404

11. Phenylalanine Transaminase, EC 2.6.1.1, 2.6.1.42, 2.6.1.5, 2.6.1.57, 2.6.1.58, 2.6.1.9
   2-Oxoglutarate + L-phenylalanine <=> L-glutamate + keto-phenylpyruvate  (cytosol)
   Genes: ERR2221186.contigs.RAST.CDS.1252 or (unknown gene and ERR2221186.contigs.RAST.CDS.1253)
   Rhea 25155; KEGG R00694; MetaNetX MNXR102631

Subsystem: Phenylalanine metabolism